Alanine, aspartate and glutamate metabolism in Aeromonas bestiarum
Subsystem of Aeromonas_bestiarum_S12_bc12_testmultiplegenomes (TheMEMOLab/SalmonMicrobialGenomeAtlas_SMGA), a genome-scale metabolic model of Aeromonas bestiarum. It holds 21 reactions and 39 genes.
The model file names no subsystems; reactions are grouped by the subsystem or pathway that their identifiers have in BiGG, VMH, KEGG or MetaCyc, so a group may be only a fragment of its pathway.

reaction | equation | compartment | EC | gene rule | PMID
Carbon dioxide ammonia ligase ADP forming carbamate phosphorylating | 2 ATP + H2O + CO2 + Ammonium → 3 H+ + 2 ADP + Phosphate + Carbamoyl phosphate | cytosol | 6.3.4.16, 6.3.4.16- | Aeromonas_bestiarum_S12_bc12__testmultiplegenomes.RAST.CDS.3641 | -
L Alanine NAD plus oxidoreductase deaminating | H2O + NAD+ + L-Alanine ⇌ H+ + Pyruvate + Ammonium + NADH | cytosol | 1.4.1.1 | Aeromonas_bestiarum_S12_bc12__testmultiplegenomes.RAST.CDS.1822 or Aeromonas_bestiarum_S12_bc12__testmultiplegenomes.RAST.CDS.4262 | -
L Alanine 2 oxoglutarate aminotransferase | 2-Oxoglutarate + L-Alanine ⇌ Pyruvate + L-Glutamate | cytosol | 2.6.1.2 | Aeromonas_bestiarum_S12_bc12__testmultiplegenomes.RAST.CDS.1700 | -
L Glutamate NADP plus oxidoreductase transaminating | NADP+ + 2 L-Glutamate ⇌ H+ + NADPH + 2-Oxoglutarate + L-Glutamine | cytosol | 1.4.1.13 | Aeromonas_bestiarum_S12_bc12__testmultiplegenomes.RAST.CDS.1616 and (Aeromonas_bestiarum_S12_bc12__testmultiplegenomes.RAST.CDS.61 or Aeromonas_bestiarum_S12_bc12__testmultiplegenomes.RAST.CDS.60 or Aeromonas_bestiarum_S12_bc12__testmultiplegenomes.RAST.CDS.4298 or Aeromonas_bestiarum_S12_bc12__testmultiplegenomes.RAST.CDS.46 or Aeromonas_bestiarum_S12_bc12__testmultiplegenomes.RAST.CDS.2837 or Aeromonas_bestiarum_S12_bc12__testmultiplegenomes.RAST.CDS.4075 or Aeromonas_bestiarum_S12_bc12__testmultiplegenomes.RAST.CDS.1617 or Aeromonas_bestiarum_S12_bc12__testmultiplegenomes.RAST.CDS.4523) | -
L glutamate NAD plus oxidoreductase deaminating | H2O + NAD+ + L-Glutamate ⇌ H+ + Ammonium + NADH + 2-Oxoglutarate | cytosol | 1.4.1.2, 1.4.1.3, 1.4.1.4 | Aeromonas_bestiarum_S12_bc12__testmultiplegenomes.RAST.CDS.2109 | -
L Glutamate NADP plus oxidoreductase deaminating | H2O + NADP+ + L-Glutamate ⇌ H+ + Ammonium + NADPH + 2-Oxoglutarate | cytosol | 1.4.1.3, 1.4.1.4 | (Aeromonas_bestiarum_S12_bc12__testmultiplegenomes.RAST.CDS.4523 or Aeromonas_bestiarum_S12_bc12__testmultiplegenomes.RAST.CDS.4075 or Aeromonas_bestiarum_S12_bc12__testmultiplegenomes.RAST.CDS.1617 or Aeromonas_bestiarum_S12_bc12__testmultiplegenomes.RAST.CDS.2837 or Aeromonas_bestiarum_S12_bc12__testmultiplegenomes.RAST.CDS.60 or Aeromonas_bestiarum_S12_bc12__testmultiplegenomes.RAST.CDS.61 or Aeromonas_bestiarum_S12_bc12__testmultiplegenomes.RAST.CDS.4298 or Aeromonas_bestiarum_S12_bc12__testmultiplegenomes.RAST.CDS.46) or Aeromonas_bestiarum_S12_bc12__testmultiplegenomes.RAST.CDS.1616 or Aeromonas_bestiarum_S12_bc12__testmultiplegenomes.RAST.CDS.2707 | -
L Aspartate 2 oxoglutarate aminotransferase | 2-Oxoglutarate + L-Aspartate ⇌ L-Glutamate + Oxaloacetate | cytosol | 2.6.1.1 | Aeromonas_bestiarum_S12_bc12__testmultiplegenomes.RAST.CDS.789 or Aeromonas_bestiarum_S12_bc12__testmultiplegenomes.RAST.CDS.3848 or (Aeromonas_bestiarum_S12_bc12__testmultiplegenomes.RAST.CDS.1478 or Aeromonas_bestiarum_S12_bc12__testmultiplegenomes.RAST.CDS.3889 or Aeromonas_bestiarum_S12_bc12__testmultiplegenomes.RAST.CDS.642) | -
L Glutamate ammonia ligase ADP forming | ATP + Ammonium + L-Glutamate → H+ + ADP + Phosphate + L-Glutamine | cytosol | 6.3.1.2 | Aeromonas_bestiarum_S12_bc12__testmultiplegenomes.RAST.CDS.4230 or Aeromonas_bestiarum_S12_bc12__testmultiplegenomes.RAST.CDS.69 | -
L Glutamine amidohydrolase | H2O + L-Glutamine → Ammonium + L-Glutamate | cytosol | 3.5.1.2, 3.5.1.38, 6.3.5.4 | Aeromonas_bestiarum_S12_bc12__testmultiplegenomes.RAST.CDS.794 or Aeromonas_bestiarum_S12_bc12__testmultiplegenomes.RAST.CDS.1594 or Aeromonas_bestiarum_S12_bc12__testmultiplegenomes.RAST.CDS.3769 or Aeromonas_bestiarum_S12_bc12__testmultiplegenomes.RAST.CDS.1593 | -
L glutamate 1 carboxy lyase 4 aminobutanoate forming | H+ + L-Glutamate → CO2 + 4-Aminobutanoate | cytosol | 4.1.1.15 | Aeromonas_bestiarum_S12_bc12__testmultiplegenomes.RAST.CDS.778 | -
S 1 pyrroline 5 carboxylate NADP plus oxidoreductase | 2 H2O + NADP+ + 1-Pyrroline-5-carboxylate ⇌ H+ + NADPH + L-Glutamate | cytosol | 1.5.1.12 | Aeromonas_bestiarum_S12_bc12__testmultiplegenomes.RAST.CDS.3686 | -
L glutamine D fructose 6 phosphate isomerase deaminating | L-Glutamine + D-Fructose 6-phosphate ⇌ L-Glutamate + D-Glucosamine 6-phosphate | cytosol | 2.6.1.16 | Aeromonas_bestiarum_S12_bc12__testmultiplegenomes.RAST.CDS.4455 | -
L aspartate L glutamine amido ligase AMP forming | ATP + H2O + L-Glutamine + L-Aspartate → 2 H+ + Diphosphate + AMP + L-Glutamate + L-Asparagine | cytosol | 6.3.5.4 | Aeromonas_bestiarum_S12_bc12__testmultiplegenomes.RAST.CDS.1671 | -
L Asparagine amidohydrolase | H2O + L-Asparagine → Ammonium + L-Aspartate | cytosol | 3.5.1.1, 3.5.1.38 | Aeromonas_bestiarum_S12_bc12__testmultiplegenomes.RAST.CDS.898 or Aeromonas_bestiarum_S12_bc12__testmultiplegenomes.RAST.CDS.426 | -
L Aspartic acid oxygen oxidoreductase deaminating | H2O + O2 + L-Aspartate → Hydrogen peroxide + Ammonium + Oxaloacetate | cytosol | 1.4.3.16, 1.4.3.2 | Aeromonas_bestiarum_S12_bc12__testmultiplegenomes.RAST.CDS.3669 | -
L aspartate ammonia ligase AMP forming | ATP + Ammonium + L-Aspartate → 2 H+ + Diphosphate + AMP + L-Asparagine | cytosol | 6.3.1.1, 6.3.5.4 | Aeromonas_bestiarum_S12_bc12__testmultiplegenomes.RAST.CDS.148 | -
L Aspartate ammonia lyase | L-Aspartate ⇌ Ammonium + Fumarate | cytosol | 3.5.1.38, 4.3.1.1 | Aeromonas_bestiarum_S12_bc12__testmultiplegenomes.RAST.CDS.3604 | -
2 Nomega L argininosuccinate arginine lyase fumarate forming | N(omega)-(L-Arginino)succinate ⇌ Fumarate + L-Arginine | cytosol | 4.3.2.1 | Aeromonas_bestiarum_S12_bc12__testmultiplegenomes.RAST.CDS.3876 | -
aspartate racemase | L-Aspartate ⇌ D-Aspartate | cytosol | 5.1.1.13 | Aeromonas_bestiarum_S12_bc12__testmultiplegenomes.RAST.CDS.646 | -
L Citrulline L aspartate ligase AMP forming | ATP + L-Aspartate + L-Citrulline → 2 H+ + Diphosphate + AMP + N(omega)-(L-Arginino)succinate | cytosol | 6.3.4.5 | Aeromonas_bestiarum_S12_bc12__testmultiplegenomes.RAST.CDS.3878 | -
Succinate semialdehyde NADP plus oxidoreductase | H2O + NADP+ + Succinic semialdehyde → 2 H+ + NADPH + Succinate | cytosol | 1.2.1.16, 1.2.1.79 | Aeromonas_bestiarum_S12_bc12__testmultiplegenomes.RAST.CDS.1260 | -

Genes: Aeromonas_bestiarum_S12_bc12__testmultiplegenomes.RAST.CDS.1616, Aeromonas_bestiarum_S12_bc12__testmultiplegenomes.RAST.CDS.61, Aeromonas_bestiarum_S12_bc12__testmultiplegenomes.RAST.CDS.60, Aeromonas_bestiarum_S12_bc12__testmultiplegenomes.RAST.CDS.4298, Aeromonas_bestiarum_S12_bc12__testmultiplegenomes.RAST.CDS.46, Aeromonas_bestiarum_S12_bc12__testmultiplegenomes.RAST.CDS.2837, Aeromonas_bestiarum_S12_bc12__testmultiplegenomes.RAST.CDS.4075, Aeromonas_bestiarum_S12_bc12__testmultiplegenomes.RAST.CDS.1617, Aeromonas_bestiarum_S12_bc12__testmultiplegenomes.RAST.CDS.4523, Aeromonas_bestiarum_S12_bc12__testmultiplegenomes.RAST.CDS.3641, Aeromonas_bestiarum_S12_bc12__testmultiplegenomes.RAST.CDS.2109, Aeromonas_bestiarum_S12_bc12__testmultiplegenomes.RAST.CDS.2707, Aeromonas_bestiarum_S12_bc12__testmultiplegenomes.RAST.CDS.4230, Aeromonas_bestiarum_S12_bc12__testmultiplegenomes.RAST.CDS.69, Aeromonas_bestiarum_S12_bc12__testmultiplegenomes.RAST.CDS.794, Aeromonas_bestiarum_S12_bc12__testmultiplegenomes.RAST.CDS.1594, Aeromonas_bestiarum_S12_bc12__testmultiplegenomes.RAST.CDS.3769, Aeromonas_bestiarum_S12_bc12__testmultiplegenomes.RAST.CDS.1593, Aeromonas_bestiarum_S12_bc12__testmultiplegenomes.RAST.CDS.1700, Aeromonas_bestiarum_S12_bc12__testmultiplegenomes.RAST.CDS.778, Aeromonas_bestiarum_S12_bc12__testmultiplegenomes.RAST.CDS.789, Aeromonas_bestiarum_S12_bc12__testmultiplegenomes.RAST.CDS.3848, Aeromonas_bestiarum_S12_bc12__testmultiplegenomes.RAST.CDS.1478, Aeromonas_bestiarum_S12_bc12__testmultiplegenomes.RAST.CDS.3889, Aeromonas_bestiarum_S12_bc12__testmultiplegenomes.RAST.CDS.642, Aeromonas_bestiarum_S12_bc12__testmultiplegenomes.RAST.CDS.3669, Aeromonas_bestiarum_S12_bc12__testmultiplegenomes.RAST.CDS.1822, Aeromonas_bestiarum_S12_bc12__testmultiplegenomes.RAST.CDS.4262, Aeromonas_bestiarum_S12_bc12__testmultiplegenomes.RAST.CDS.148, Aeromonas_bestiarum_S12_bc12__testmultiplegenomes.RAST.CDS.898, Aeromonas_bestiarum_S12_bc12__testmultiplegenomes.RAST.CDS.426, Aeromonas_bestiarum_S12_bc12__testmultiplegenomes.RAST.CDS.3604, Aeromonas_bestiarum_S12_bc12__testmultiplegenomes.RAST.CDS.646, Aeromonas_bestiarum_S12_bc12__testmultiplegenomes.RAST.CDS.1671, Aeromonas_bestiarum_S12_bc12__testmultiplegenomes.RAST.CDS.3686, Aeromonas_bestiarum_S12_bc12__testmultiplegenomes.RAST.CDS.1260, Aeromonas_bestiarum_S12_bc12__testmultiplegenomes.RAST.CDS.4455, Aeromonas_bestiarum_S12_bc12__testmultiplegenomes.RAST.CDS.3876, Aeromonas_bestiarum_S12_bc12__testmultiplegenomes.RAST.CDS.3878